A KEGG organism pathway
Organism: Halalkalibacter krulwichiae (Prokaryotes > Bacteria > Bacilli > Halalkalibacter)
Derived from the reference map by orthology, which does not show that the pathway is active here.

Reactions:
Acetoacetyl-CoA => Acetyl-CoA. 2 Acetyl-CoA <=> CoA + Acetoacetyl-CoA (R00238, EC 2.3.1.9). Catalysed by acetyl-CoA C-acetyltransferase: mmgA (BkAM31D_24665), thlA_1 (BkAM31D_08975), thlA_3 (BkAM31D_23385), thlA_2 (BkAM31D_16410), BkAM31D_08730.
[Dihydrolipoyllysine-residue succinyltransferase] S-glutaryldihydrolipoyllysine => Glutaryl-CoA. Glutaryl-CoA + Enzyme N6-(dihydrolipoyl)lysine <=> CoA + [Dihydrolipoyllysine-residue succinyltransferase] S-glutaryldihydrolipoyllysine (R02571, EC 2.3.1.61). Catalysed by 2-oxoglutarate dehydrogenase E2 component (dihydrolipoamide succinyltransferase): odhB (BkAM31D_13335).
Enzyme N6-(dihydrolipoyl)lysine => Enzyme N6-(lipoyl)lysine. Enzyme N6-(dihydrolipoyl)lysine + NAD+ <=> Enzyme N6-(lipoyl)lysine + NADH + H+ (R07618, EC 1.8.1.4). Catalysed by dihydrolipoyl dehydrogenase: pdhD_1 (BkAM31D_15650), lpd (BkAM31D_07550), pdhD_2 (BkAM31D_16795).
L-Lysine <=> (3S)-3,6-Diaminohexanoate (R00461, EC 5.4.3.2). Catalysed by lysine 2,3-aminomutase: kamA (BkAM31D_12430).
(S)-5-Amino-3-oxohexanoic acid => Acetoacetate + L-3-Aminobutyryl-CoA. (S)-5-Amino-3-oxohexanoic acid + Acetyl-CoA <=> L-3-Aminobutyryl-CoA + Acetoacetate (R10564, EC 2.3.1.247). Catalysed by 3-keto-5-aminohexanoate cleavage enzyme: kce (BkAM31D_23380).
Acetoacetate + Butanoyl-CoA => Acetoacetyl-CoA. Butanoyl-CoA + Acetoacetate <=> Butanoic acid + Acetoacetyl-CoA (R01365, EC 2.8.3.9). Catalysed by acetate CoA/acetoacetate CoA-transferase alpha subunit: atoD (BkAM31D_12410); acetate CoA/acetoacetate CoA-transferase beta subunit: scoB_1 (BkAM31D_12405).
D-Lysine <=> 6-Amino-2-oxohexanoate. D-Lysine + 2-Oxo acid <=> 6-Amino-2-oxohexanoate + D-Amino acid (R02851, EC 2.6.1.21). Catalysed by D-alanine transaminase: dat_2 (BkAM31D_17000).
4-Trimethylammoniobutanal => 4-Trimethylammoniobutanoate. 4-Trimethylammoniobutanal + NAD+ + H2O <=> 4-Trimethylammoniobutanoate + NADH + H+ (R03283, EC 1.2.1.3). Catalysed by aldehyde dehydrogenase (NAD+): gbsA_2 (BkAM31D_08815).

The pathway described above: Lysine degradation - Halalkalibacter krulwichiae
KEGG pathway bkw00310
Class: Metabolism > Amino acid metabolism
